Protein lipoylation via endogenous pathway in Erythrobacter neustonensis

Class: Protein modification. Proteins placed by automatic annotation (unreviewed entries).

Sub-pathway: protein N(6)-(lipoyl)lysine from octanoyl-[acyl-carrier-protein]
Step 1 of 2: lipoyl(octanoyl) transferase (EC 2.3.1.181). Genes: lipB (A9D12_02110, A0A192D2F0)
  octanoyl-[ACP] + L-lysyl-[protein] = N(6)-octanoyl-L-lysyl-[protein] + holo-[ACP] + H(+) [RHEA:17665]
Step 2 of 2: lipoyl synthase (EC 2.8.1.8). Genes: lipA (A9D12_12385, A0A192D906)
  [[Fe-S] cluster scaffold protein carrying a second [4Fe-4S](2+) cluster] + N(6)-octanoyl-L-lysyl-[protein] + 2 oxidized [2Fe-2S]-[ferredoxin] + 2 S-adenosyl-L-methionine + 4 H(+) = [[Fe-S] cluster scaffold protein] + N(6)-[(R)-dihydrolipoyl]-L-lysyl-[protein] + 4 Fe(3+) + 2 hydrogen sulfide + 2 5'-deoxyadenosine + 2 L-methionine + 2 reduced [2Fe-2S]-[ferredoxin] [RHEA:16585]
